Phosphatidylserine biosynthesis in Cinclus mexicanus

Class: Phospholipid metabolism. Proteins placed by automatic annotation (unreviewed entries).

Member: L-serine-phosphatidylethanolamine phosphatidyltransferase (EC 2.7.8.29). Genes: Ptdss1_1 (CINMEX_R05094, A0A7L2JJN4)
  a 1,2-diacyl-sn-glycero-3-phosphoethanolamine + L-serine = a 1,2-diacyl-sn-glycero-3-phospho-L-serine + ethanolamine [RHEA:27606]
  1-hexadecanoyl-2-(4Z,7Z,10Z,13Z,16Z,19Z-docosahexaenoyl)-sn-glycero-3-phosphoethanolamine + L-serine = 1-hexadecanoyl-2-(4Z,7Z,10Z,13Z,16Z,19Z-docosahexaenoyl)-sn-glycero-3-phosphoserine + ethanolamine [RHEA:41488]
  1-octadecanoyl-2-(4Z,7Z,10Z,13Z,16Z,19Z-docosahexaenoyl)-sn-glycero-3-phosphoethanolamine + L-serine = 1-octadecanoyl-2-(4Z,7Z,10Z,13Z,16Z,19Z-docosahexaenoyl)-sn-glycero-3-phosphoserine + ethanolamine [RHEA:41492]
  1-hexadecanoyl-2-(9Z-octadecenoyl)-sn-glycero-3-phosphoethanolamine + L-serine = 1-hexadecanoyl-2-(9Z-octadecenoyl)-sn-glycero-3-phospho-L-serine + ethanolamine [RHEA:41484]
  1-octadecanoyl-2-(5Z,8Z,11Z,14Z)-eicosatetraenoyl-sn-glycero-3-phosphoethanolamine + L-serine = 1-octadecanoyl-2-(5Z,8Z,11Z,14Z)-eicosatetraenoyl-sn-glycero-3-phosphoserine + ethanolamine [RHEA:41500]
  1-(1Z-octadecenyl)-2-(9Z-octadecenoyl)-sn-glycero-3-phosphoethanolamine + L-serine = 1-(1Z-octadecenyl)-2-(9Z-octadecenoyl)-sn-glycero-3-phospho-L-serine + ethanolamine [RHEA:41600]
  1-(1Z-octadecenyl)-2-(5Z,8Z,11Z,14Z- eicosatetraenoyl)-sn-glycero-3-phosphoethanolamine + L-serine = 1-(1Z-octadecenyl)-2-(5Z,8Z,11Z,14Z-eicosatetraenoyl)-sn-glycero-3-phospho-L-serine + ethanolamine [RHEA:41604]
  1-(1Z-octadecenyl)-2-(4Z,7Z,10Z,13Z,16Z,19Z-docosahexaenoyl)-sn-glycero-3-phosphoethanolamine + L-serine = 1-(1Z-octadecenyl)-2-(4Z,7Z,10Z,13Z,16Z,19Z-docosahexaenoyl)-sn-glycero-3-phospho-L-serine + ethanolamine [RHEA:41496]
  1-octadecanoyl-2-(9Z-octadecenoyl)-sn-glycero-3-phosphoethanolamine + L-serine = 1-octadecanoyl-2-(9Z-octadecenoyl)-sn-glycero-3-phospho-L-serine + ethanolamine [RHEA:40795]
Member: L-serine-phosphatidylethanolamine phosphatidyltransferase (EC 2.7.8.29). Genes: Ptdss1_0 (CINMEX_R11144, A0A7L2J791)
  a 1,2-diacyl-sn-glycero-3-phosphoethanolamine + L-serine = a 1,2-diacyl-sn-glycero-3-phospho-L-serine + ethanolamine [RHEA:27606]
  a 1,2-diacyl-sn-glycero-3-phosphocholine + L-serine = a 1,2-diacyl-sn-glycero-3-phospho-L-serine + choline [RHEA:45088]
